Organism: Hordeum vulgare
Source: MapMan bin assignment (PLAZA 5.0)

Genes assigned to this bin (1):
- Horvu_MOREX_1H01G153000

MapMan bin: RNA biosynthesis > DNA-dependent RNA polymerase (Pol) complexes > Pol IV catalytic components > subunit 1
Identifier: 15.1.4.1
Parent bin: RNA biosynthesis > DNA-dependent RNA polymerase (Pol) complexes > Pol IV catalytic components
